A KEGG organism pathway
Organism: Aptenodytes forsteri (emperor penguin) (Eukaryotes > Animals > Birds > other Neoaves)
Genes are placed on KEGG's reference pathway by orthology. The organism may not use every step.
Only part of this genome's gene assignments is listed here.

## Interactions and regulation (reference wiring, genes placed by orthology)
Key: -> activation, -| inhibition, => induced expression, =| repressed expression, --- binding, -+- dissociation, ..> indirect effect, -/- lost interaction, ... state change.
NRCAM --- NRCAM
NRCAM -> the complex of NRP2 + PLXNA2/PLXNA1/PLXNA4; ANK2/ANK3; EZR; KCNQ2/KCNQ3
ANK2/ANK3 --- SPTBN5/SPTBN1/SPTAN1
EZR --- ACTG1/ACTB/103898570 [ACTB_G1]
F11R --- F11R
F11R -> AFDN; RAPGEF6/RAPGEF2; the complex of PARD3 + PARD6B/PARD6A/103896781 [PARD6] + PRKCI; TJP1/TJP2
RAPGEF6/RAPGEF2 -> RAP1A/RAP1B
AFDN -> RAP1A/RAP1B
NFASC --- NRCAM
CNTN1/CNTN2 --- NRCAM
GLDN --- NRCAM
NTN3/NTN1 --- DCC
DCC -> PTK2; PAK1; PLCG1/PLCG2/103901296 [PLCG1]
PTK2 -> FYN/SRC
FYN/SRC -> RHOA
PLCG1/PLCG2/103901296 [PLCG1] -> D-myo-Inositol 1,4,5-trisphosphate
PAK1 -> CDC42; 103900882 [RAC1]
NTN3/NTN1 --- the complex of UNC5C group (UNC5C, UNC5A, UNC5D, UNC5B) + DCC
the complex of UNC5C group + DCC -> PTPN11/103894741 [PTPN11]
SRC -> the complex of UNC5C group + DCC (phosphorylation)
PTK2 -> the complex of UNC5C group + DCC (phosphorylation)
ITGB3 --- F11R
ITGB2 --- F11R
JAM2/JAM3 --- JAM2
JAM2 -> the complex of PARD3 + PARD6B/PARD6A/103896781 [PARD6] + PRKCI; TJP1/TJP2
ITGB1 --- JAM2
JAM2/JAM3 --- JAM3
JAM3 -> the complex of PARD3 + PARD6B/PARD6A/103896781 [PARD6] + PRKCI; TJP1/TJP2
CXADR --- JAM3
ITGB2 --- JAM3
GLDN --- NFASC
NFASC -> ANK2/ANK3; EZR; SCN8A
MAP2 --- TUBA8 group (TUBA8, TUBAL3, TUBB3, TUBB1, TUBB4B, TUBB6, 103895364 [TUBA], 103895366 [TUBA], 103901065 [TUBA], 103903125 [TUBA], 103906073 [TUBA], 103893495 [TUBB], 103898820 [TUBB], 103898821 [TUBB])
SLIT1/SLIT2 --- ROBO1/ROBO2
ROBO1/ROBO2 -> SRGAP2/SRGAP1/SRGAP3; ABL1
ROBO1/ROBO2 -| AKT3/AKT2/AKT1
ABL1 -| CTNNB1 (phosphorylation)
CTNNB1 --- CDH2
SRGAP2/SRGAP1/SRGAP3 -| CDC42; RHOA
AKT3/AKT2/AKT1 -| GSK3B (phosphorylation)
GSK3B -| CTNNB1 (phosphorylation)
ITGB3 --- JAM3
IGSF5 --- IGSF5
IGSF5 -> MAGI1
JAM3 --- CXADR
CXADR -> TJP1; MPDZ; MAGI1; RAPGEF6
MAGI1 -> RAP1A/RAP1B
RAPGEF6 -> RAP1A/RAP1B
CXADR --- CXADR
NRCAM --- NFASC
the complex of CNTNAP1 + CNTN1 --- NFASC
SLIT2 --- ROBO2
ROBO2 -> SRGAP2/SRGAP1/SRGAP3
SRGAP2/SRGAP1/SRGAP3 -| the complex of MYH11/MYH10/MYH9 + MYL9 group (MYL9, 103902987 [MYL12], 103902988 [MYL12], 103902989 [MYL12])
the complex of WASL + PAK4 group (PAK4, PAK1, PAK2, PAK3, PAK5, 103902619 [PAK6]) -> ACTG1/ACTB/103898570 [ACTB_G1]
CLMP --- CLMP
CLMP -> TJP1
CNTN1 --- CNTN1
CNTN1 -> EPB41L2/EPB41L1/EPB41L3; FYN
EPB41L2/EPB41L1/EPB41L3 --- SPTAN1
NFASC --- CNTN1
NRCAM --- CNTN1
PTPRZ1 --- CNTN1
CNTN2 --- CNTN2
CNTN2 -> EPB41L2/EPB41L1/EPB41L3; KCNA2 group (KCNA2, KCNA4, 103906573 [KCNA1], 103906593 [KCNA6]); LYN
CNTNAP1 -> CNTN1
SLIT2 --- the complex of ROBO1 + ROBO4
the complex of ROBO1 + ROBO4 -> UNC5C group; CDC42; PXN; GIT1
UNC5C group -| KDR
GIT1 -| ARF6/103902399 [ARF6]
ARF6/103902399 [ARF6] -> 103900882 [RAC1]
PXN -| ARF6/103902399 [ARF6]
CDC42 -> BAIAP2
BAIAP2 -> ACTG1/ACTB/103898570 [ACTB_G1] (indirect effect)
SLIT3 --- the complex of ROBO1 + ROBO4
PTPRD/PTPRF/PTPRS --- PTPRD/PTPRF/PTPRS
PTPRD/PTPRF/PTPRS -> PPFIA4/PPFIA2/PPFIA1; the complex of CASKIN2/CASKIN1 + CASK; TRIO
PPFIA4/PPFIA2/PPFIA1 -> ERC1; RIMS1; GIT1; GRIP1/GRIP2
TRIO -> RHOA; 103900882 [RAC1]
LRFN5 --- PTPRD/PTPRF/PTPRS
103897064 [LRRC4B] --- PTPRD/PTPRF/PTPRS
LRRC4C --- PTPRF
NCAM1/NCAM2 --- CNTN2
NRCAM --- CNTN2
APP --- CNTN2
PTPRZ1 --- CNTN2
CNTNAP2 -> CNTN2
KIRREL3/103902424 [KIRREL] --- KIRREL3/103902424 [KIRREL]
KIRREL3/103902424 [KIRREL] -> CD2AP; TJP1; NCK2; the complex of PARD3 + PARD6B/PARD6A/103896781 [PARD6] + PRKCI; CASK
NCK2 -> WASL (indirect effect)
WASL -> ARPC5 group (ARPC5, ARPC5L, ARPC3, ARPC1A, ARPC1B, ACTR3B, ACTR3, ACTR2, ARPC2) (indirect effect)
ARPC5 group -> ACTG1/ACTB/103898570 [ACTB_G1]
TJP1 -> MAGI1/MAGI2 (indirect effect)
MAGI1/MAGI2 -> ACTG1/ACTB/103898570 [ACTB_G1]
CD2AP -> NPHS2 (indirect effect)
NPHS2 -> TRPC6; ACTG1/ACTB/103898570 [ACTB_G1]
NTRK3 --- PTPRS
PTPRS -> CTNNB1 (dephosphorylation)
CTNNB1 --- CDH1
SLITRK1 group (SLITRK1, SLITRK5, SLITRK6, SLITRK2) --- PTPRS
IL1RAPL2/IL1RAPL1 --- PTPRD
PTPRD -> MTSS1/MTSS2
IL1RAP --- PTPRD
NLGN3/NLGN1/103894908 [NLGN] --- PTPRD
MPZ --- MPZ
MPZ -> 103893313 [PMP2]; PMP22; MBP
RHOA/103900882 [RAC1] -> PTK2; BCAR1; PXN; MYLK group (MYLK, MYLK3, MYLK4, MYLK2, 103906086 [MYLK]) (indirect effect)
RHOA/103900882 [RAC1] -> MSN/RDX/EZR; ACTN1/103904804 [ACTN1_4]
ACTN1/103904804 [ACTN1_4] --- ACTG1/ACTB/103898570 [ACTB_G1]
MSN/RDX/EZR --- ACTG1/ACTB/103898570 [ACTB_G1]
PRKCA/PRKCB -> MAPK13 group (MAPK13, MAPK14, MAPK12, MAPK11); MAPK8/MAPK10/MAPK9; MAPK1 (indirect effect)
SLITRK1/SLITRK3/SLITRK2 --- PTPRD
NECTIN3/NECTIN1/NECTIN4 --- NECTIN1
NECTIN1 -> AFDN
AFDN -> LMO7; SSX2IP; ACTN1/103904804 [ACTN1_4]; SORBS1; VCL; CDC42
SSX2IP -> ACTG1/ACTB/103898570 [ACTB_G1]
LMO7 -> ACTG1/ACTB/103898570 [ACTB_G1]
ACTN1/103904804 [ACTN1_4] -> ACTG1/ACTB/103898570 [ACTB_G1]
CDC42 -> IQGAP1 (indirect effect)
RAP1A/RAP1B -> IQGAP1 (indirect effect)
SORBS1 -> ACTG1/ACTB/103898570 [ACTB_G1]
VCL -> ACTG1/ACTB/103898570 [ACTB_G1]
109279595 [CD244] --- 103893980 [CD48]
103893980 [CD48] -> SH2D1A; SH2D1B; PTPN6/PTPN11/103894741 [PTPN11]; INPP5D; CSK
SH2D1A -> FYN/LCK
FYN/LCK -> PRKCQ; INPP5D (phosphorylation)
INPP5D -> DOK1/DOK2 (indirect effect)
DOK1/DOK2 -> RASA1 (indirect effect)
SH2D1B -> FYN
FYN -> PLCG1/PLCG2/103901296 [PLCG1] (phosphorylation)
PLCG1/PLCG2/103901296 [PLCG1] -> Calcium cation (indirect effect)
PLCG1/PLCG2/103901296 [PLCG1] -> MAPK1 (indirect effect)
NECTIN3/NECTIN1/NECTIN4 --- NECTIN3
NECTIN3 -> AFDN
NECTIN1/NECTIN4 --- NECTIN4
NECTIN4 -> AFDN
CADM1 group (CADM1, CADM2, CADM3, NECTIN1) --- CADM3
CADM3 -> CASK; MPP3/PALS2; EPB41L2/EPB41L1/EPB41L3
MPP3/PALS2 -> ACTG1/ACTB/103898570 [ACTB_G1] (indirect effect)
CASK -> ACTG1/ACTB/103898570 [ACTB_G1] (indirect effect)
EPB41L2/EPB41L1/EPB41L3 -> ACTG1/ACTB/103898570 [ACTB_G1] (indirect effect)
CADM2 group (CADM1, CADM2, NECTIN3, CADM3) --- CADM1
CADM1 -> CASK; MPP3/PALS2; EPB41L2/EPB41L1/EPB41L3
CD2 --- 103893980 [CD48]
103893980 [CD48] --- 109279595 [CD244]
109279595 [CD244] -> SH2D1A; SH2D1B; PTPN6/PTPN11/103894741 [PTPN11]; INPP5D; CSK
CRTAM --- CADM1
CD226 -> the complex of ITGB2 + FYN; GRB2
GRB2 -> LCP2
GRB2 -> PIK3R1 group (PIK3R1, PIK3R2, PIK3R3, PIK3CB, PIK3CA, PIK3CD) (indirect effect)
PIK3R1 group -> AKT3/AKT2/AKT1 (indirect effect)
AKT3/AKT2/AKT1 -| FOXO1 (phosphorylation)
LCP2 -> VAV3/VAV2/103894332 [VAV] (indirect effect)
VAV3/VAV2/103894332 [VAV] -> PLCG1/PLCG2/103901296 [PLCG1] (indirect effect)
GRB2 -> INPP5D
INPP5D -| MAP2K1/MAP2K2; PIK3R1 group; TRAF6 (indirect effect)
103894984 [CD80] --- CD28
CD28 -> PIK3R1 group; GRB2
PIK3R1 group -> PDPK1 (indirect effect)
PDPK1 -> AKT3/AKT2/AKT1 (indirect effect)
CD86 --- CD28

## Genes
MYLK (103895407): myosin-light-chain kinase [K00907; EC 2.7.11.18]
MYLK3 (103896855): myosin-light-chain kinase [K00907; EC 2.7.11.18]
MYLK4 (103898825): myosin-light-chain kinase [K00907; EC 2.7.11.18]
MYLK2 (103901834): myosin-light-chain kinase [K00907; EC 2.7.11.18]
103906086: myosin-light-chain kinase [K00907; EC 2.7.11.18]
PIK3CB (103894035): phosphatidylinositol 4,5-bisphosphate 3-kinase catalytic subunit beta isoform [K00922; EC 2.7.1.153]
PIK3CA (103906182): phosphatidylinositol 4,5-bisphosphate 3-kinase catalytic subunit alpha isoform [K00922; EC 2.7.1.153]
PIK3CD (103907467): phosphatidylinositol 4,5-bisphosphate 3-kinase catalytic subunit delta isoform [K00922; EC 2.7.1.153]
PLCG1 (103895832): 1-phosphatidylinositol 4,5-bisphosphate phosphodiesterase gamma-1 [K01116; EC 3.1.4.11]
103901296: 1-phosphatidylinositol 4,5-bisphosphate phosphodiesterase gamma-1-like [K01116; EC 3.1.4.11]
CTNNB1 (103907989): catenin beta 1 [K02105]
PIK3R1 (103893369): phosphatidylinositol 3-kinase regulatory subunit alpha isoform X1 [K02649]
PIK3R2 (103899302): phosphatidylinositol 3-kinase regulatory subunit beta [K02649]
PIK3R3 (103905595): phosphatidylinositol 3-kinase regulatory subunit gamma isoform X3 [K02649]
PRKCA (103902452): protein kinase C alpha type [K02677; EC 2.7.11.13]
GSK3B (103895173): glycogen synthase kinase-3 beta [K03083; EC 2.7.11.26]
INPP5D (103903159): phosphatidylinositol 3,4,5-trisphosphate 5-phosphatase 1 [K03084; EC 3.1.3.86]
TRAF6 (103901553): TNF receptor-associated factor 6 [K03175; EC 2.3.2.27]
FGA (103902286): fibrinogen alpha chain [K03903]
FGB (103902285): fibrinogen beta chain [K03904]
FGG (103902287): fibrinogen gamma chain [K03905]
PARD3 (103898418): partitioning defective protein 3 [K04237]
RASA1 (103906386): Ras GTPase-activating protein 1 [K04352]
RAP1A (103893569): Ras-related protein Rap-1A [K04353]
FGFR1 (103897295): fibroblast growth factor receptor 1 [K04362; EC 2.7.10.1]
GRB2 (103899217): growth factor receptor-bound protein 2 [K04364]
MAP2K1 (103899919): dual specificity mitogen-activated protein kinase kinase 1 [K04368; EC 2.7.12.2]
MAP2K2 (103900480): dual specificity mitogen-activated protein kinase kinase 2 [K04369; EC 2.7.12.2]
MAPK1 (103900168): LOW QUALITY PROTEIN: mitogen-activated protein kinase 1 [K04371; EC 2.7.11.24]
103900882: ras-related C3 botulinum toxin substrate 1 [K04392]
CDC42 (103906913): cell division control protein 42 homolog isoform X1 [K04393]
PAK1 (103904655): serine/threonine-protein kinase PAK 1 [K04409; EC 2.7.11.1]
PAK2 (103903720): p21-activated kinase 2 [K04410; EC 2.7.11.1]
MAPK8 (103897639): mitogen-activated protein kinase 8 isoform X2 [K04440; EC 2.7.11.24]
MAPK10 (103899746): mitogen-activated protein kinase 10 [K04440; EC 2.7.11.24]
MAPK9 (103904405): mitogen-activated protein kinase 9 isoform X1 [K04440; EC 2.7.11.24]
MAPK13 (103893653): mitogen-activated protein kinase 13 isoform X2 [K04441; EC 2.7.11.24]
MAPK14 (103893654): mitogen-activated protein kinase 14 [K04441; EC 2.7.11.24]
MAPK12 (103905253): mitogen-activated protein kinase 12 [K04441; EC 2.7.11.24]
MAPK11 (103905254): mitogen-activated protein kinase 11 [K04441; EC 2.7.11.24]
AKT3 (103896250): RAC-gamma serine/threonine-protein kinase [K04456; EC 2.7.11.1]
AKT2 (103900090): RAC-beta serine/threonine-protein kinase [K04456; EC 2.7.11.1]
AKT1 (103900238): RAC-alpha serine/threonine-protein kinase isoform X1 [K04456; EC 2.7.11.1]
RHOA (103903303): transforming protein RhoA [K04513]
APP (103901950): amyloid beta A4 protein [K04520]
IL1RAP (103901458): interleukin-1 receptor accessory protein isoform X1 [K04723]
SCN8A (103894913): voltage-gated sodium channel type VIII alpha [K04840]
103906573: potassium voltage-gated channel Shaker-related subfamily A member 1 [K04874]
KCNA2 (103908259): potassium voltage-gated channel Shaker-related subfamily A member 2 [K04875]
KCNA4 (103906804): potassium voltage-gated channel Shaker-related subfamily A member 4 [K04877]
103906593: potassium voltage-gated channel Shaker-related subfamily A member 6 [K04879]
KCNQ2 (103894525): potassium voltage-gated channel KQT-like subfamily member 2 [K04927]
KCNQ3 (103894566): potassium voltage-gated channel KQT-like subfamily member 3 [K04928]
TRPC6 (103900621): transient receptor potential cation channel subfamily C member 6 [K04969]
KDR (103897440): vascular endothelial growth factor receptor 2 [K05098; EC 2.7.10.1]
NTRK3 (103896679): neurotrophic tyrosine kinase, receptor type 3 [K05101; EC 2.7.10.1]
IL1RAPL2 (103895659): X-linked interleukin-1 receptor accessory protein-like 2 [K05170]
IL1RAPL1 (103902120): LOW QUALITY PROTEIN: interleukin-1 receptor accessory protein-like 1 [K05170]
103894984: T-lymphocyte activation antigen CD80 [K05412]
CD86 (103905434): LOW QUALITY PROTEIN: T-lymphocyte activation antigen CD86 [K05413]
BAIAP2 (103896895): brain-specific angiogenesis inhibitor 1-associated protein 2 [K05627]
MAGI2 (103907018): atrophin-1 interacting protein 1 [K05629]
MAGI1 (103903224): atrophin-1 interacting protein 3 (BAI1-associated protein 1) [K05631]
CDH1 (103907312): cadherin-1 [K05689]
103898570: actin, cytoplasmic type 5 [K05692]
ACTG1 (103902451): actin, cytoplasmic 2 [K05692]
ACTB (103904881): actin, cytoplasmic 1 isoform X1 [K05692]
PTPRF (103905570): receptor-type tyrosine-protein phosphatase F [K05695; EC 3.1.3.48]
PTPN6 (103905456): tyrosine-protein phosphatase non-receptor type 6 [K05697; EC 3.1.3.48]
ACTN1 (103898910): alpha-actinin-1 isoform X1 [K05699]
103904804: alpha-actinin-4 [K05699]
VCL (103897805): vinculin isoform X1 [K05700]
TJP1 (103899804): tight junction protein ZO-1 isoform X1 [K05701]
AFDN (103900957): afadin [K05702]
FYN (103907054): tyrosine-protein kinase Fyn isoform X1 [K05703; EC 2.7.10.2]
SRC (103895827): LOW QUALITY PROTEIN: proto-oncogene tyrosine-protein kinase Src [K05704; EC 2.7.10.2]
ITGB1 (103898417): integrin beta-1 [K05719]
PTK2 (103903803): focal adhesion kinase 1 [K05725; EC 2.7.10.2]
BCAR1 (103896885): breast cancer anti-estrogen resistance 1 [K05726]
CSK (103898613): tyrosine-protein kinase CSK [K05728; EC 2.7.10.4]
103894332: guanine nucleotide exchange factor VAV [K05730]
VAV3 (103902179): guanine nucleotide exchange factor VAV [K05730]
VAV2 (103905397): guanine nucleotide exchange factor VAV [K05730]
PAK3 (103896657): p21-activated kinase 3 [K05733; EC 2.7.11.1]
PAK4 (103899590): p21-activated kinase 4 [K05734; EC 2.7.11.1]
103902619: p21-activated kinase 6 [K05735; EC 2.7.11.1]
PAK5 (103901614): p21-activated kinase 5 [K05736; EC 2.7.11.1]
GIT1 (103898110): LOW QUALITY PROTEIN: ARF GTPase-activating protein GIT1 [K05737]
ARPC5 (103896071): actin-related protein 2/3 complex subunit 5 isoform X2 [K05754]
ARPC5L (103900047): actin-related protein 2/3 complex subunit 5-like protein [K05754]
ARPC3 (103902800): actin-related protein 2/3 complex subunit 3 [K05756]
ARPC1A (103904888): actin-related protein 2/3 complex subunit 1A [K05757]
ARPC1B (103904890): actin-related protein 2/3 complex subunit 1B [K05757]
ARPC2 (103895448): actin-related protein 2/3 complex subunit 2 [K05758]
PXN (103905770): paxillin [K05760]
RDX (103901690): radixin [K05762]
MSN (103906146): moesin [K05763]
LYN (103907204): tyrosine-protein kinase Lyn isoform X1 [K05854; EC 2.7.10.2]
LCK (103903550): tyrosine-protein kinase Lck isoform X1 [K05856; EC 2.7.10.2]
PLCG2 (103897308): 1-phosphatidylinositol 4,5-bisphosphate phosphodiesterase gamma-2 [K05859; EC 3.1.4.11]
PRKCI (103899982): atypical protein kinase C iota type [K06069; EC 2.7.11.13]
NECTIN1 (103905169): nectin-1 [K06081]
LMO7 (103900936): F-box protein 20 [K06084]
SSX2IP (103894663): afadin- and alpha-actinin-binding protein isoform X1 [K06085]
SORBS1 (103897607): sorbin and SH3 domain containing protein 1 [K06086]
F11R (103900542): junctional adhesion molecule A [K06089]
PARD6B (103894666): partitioning defective 6 homolog beta [K06093]
103896781: partitioning defective 6 homolog gamma [K06093]
PARD6A (103908432): partitioning defective 6 homolog alpha [K06093]
MPDZ (103894814): multiple PDZ domain protein [K06095]
TJP2 (103903967): tight junction protein 2 [K06098]
CASK (103902032): peripheral plasma membrane protein CASK isoform X1 [K06103; EC 2.7.11.1]
SPTAN1 (103905286): spectrin alpha, non-erythrocytic (fodrin) [K06114]
SPTBN5 (103897512): spectrin beta, non-erythrocytic 1/4/5 [K06115]
SPTBN1 (103906525): spectrin beta, non-erythrocytic 1/4/5 [K06115]
PDPK1 (103904950): 3-phosphoinositide-dependent protein kinase 1 [K06276; EC 2.7.11.1]
CD2 (103894981): T-cell surface antigen CD2 [K06449]
ITGB2 (103902130): integrin beta-2 [K06464]
CD28 (103907284): T-cell-specific surface glycoprotein CD28 [K06470]
103893980: CD48 antigen-like [K06479]
NCAM1 (103895851): neural cell adhesion molecule 1 [K06491]
NCAM2 (103902055): neural cell adhesion molecule 2 [K06491]
ITGB3 (103906058): integrin beta-3 [K06493]
103901564: hepatic lectin-like [K06563]
CD226 (103908482): CD226 antigen [K06567]
109279595: natural killer cell receptor 2B4-like [K06582]
NECTIN3 (103895097): nectin-3 [K06592]
NECTIN4 (103900541): poliovirus receptor-related 4 [K06593]
ABL1 (103905311): abelson tyrosine-protein kinase 1 [K06619; EC 2.7.10.2]
NRP1 (103898371): neuropilin-1 isoform X1 [K06724]
JAM2 (103901947): junctional adhesion molecule B [K06735]
CDH2 (103904253): cadherin-2 [K06736]
ROBO1 (103895013): roundabout, axon guidance receptor 1 [K06753]
ROBO2 (103895014): roundabout homolog 2 [K06754]
NRCAM (103905247): neuronal cell adhesion molecule [K06756]
NFASC (103893608): neurofascin [K06757]
CNTN1 (103905249): contactin 1 [K06759]
CNTN2 (103893606): contactin 2 [K06760]
DCC (103895213): deleted in colorectal carcinoma [K06765]
MPZ (103900518): myelin protein zero [K06770]
PTPRD (103894812): receptor-type tyrosine-protein phosphatase delta [K06777; EC 3.1.3.48]
PTPRS (103902930): receptor-type tyrosine-protein phosphatase S [K06778; EC 3.1.3.48]
CADM3 (103900565): cell adhesion molecule 3 [K06780]
CADM1 (103894395): cell adhesion molecule 1 [K06781]
CADM2 (103895011): cell adhesion molecule 2 [K06782]
ROBO4 (103893787): roundabout, axon guidance receptor 4 [K06784]
JAM3 (103900598): junctional adhesion molecule 3 [K06785]
IGSF5 (103902084): junctional adhesion molecule 4 [K06786]
CXADR (103901944): coxsackievirus and adenovirus receptor [K06788]
CLMP (103900587): adipocyte-specific adhesion molecule [K06789]
NRP2 (103903487): neuropilin-2 [K06819]
PLXNA2 (103893580): plexin A [K06820]
PLXNA1 (103903268): plexin A [K06820]
PLXNA4 (103908106): plexin A [K06820]
SLIT1 (103897876): slit 1 [K06838]
SLIT2 (103898782): slit 2 [K06839]
NTN3 (103897247): netrin 1 [K06843]
NTN1 (103901848): netrin 1 [K06843]
SLIT3 (103904282): slit homolog 3 protein [K06850]
FOXO1 (103907985): forkhead box protein O1 [K07201]
103894741: tyrosine-protein phosphatase non-receptor type 11 [K07293; EC 3.1.3.48]
PTPN11 (103902765): tyrosine-protein phosphatase non-receptor type 11 [K07293; EC 3.1.3.48]
LCP2 (103904277): lymphocyte cytosolic protein 2 [K07361]
103895364: tubulin alpha-5 chain isoform X1 [K07374]
103895366: tubulin alpha-4A chain [K07374]
TUBA8 (103898656): tubulin alpha-8 chain [K07374]
103901065: tubulin alpha-8 chain [K07374]
TUBAL3 (103901744): tubulin alpha chain-like 3 [K07374]
103903125: tubulin alpha-3 chain [K07374]
103906073: tubulin alpha chain [K07374]
103893495: tubulin beta-7 chain [K07375]
TUBB3 (103893851): tubulin beta-3 chain [K07375]
TUBB1 (103895198): tubulin beta-1 chain [K07375]
103898820: tubulin beta-2 chain [K07375]
103898821: tubulin beta-2 chain isoform X2 [K07375]
TUBB4B (103902543): tubulin beta-4B chain [K07375]
TUBB6 (103902968): tubulin beta-6 chain [K07375]
103894908: neuroligin-4, X-linked isoform X1 [K07378]
NLGN3 (103905838): neuroligin-3 isoform X1 [K07378]
NLGN1 (103906176): neuroligin-1 isoform X1 [K07378]
CNTNAP1 (103902334): contactin associated protein 1 [K07379]
CNTNAP2 (103895365): contactin associated protein-like 2 [K07380]
UNC5C (103894265): netrin receptor unc-5 [K07521]
UNC5A (103904524): netrin receptor unc-5 [K07521]
UNC5D (103904699): netrin receptor unc-5 [K07521]
UNC5B (103908241): netrin receptor unc-5 [K07521]
LRRC4C (103897451): netrin-G1 ligand [K07523]
SRGAP2 (103893592): SLIT-ROBO Rho GTPase-activating protein 2 isoform X1 [K07526]
SRGAP1 (103900417): SLIT-ROBO Rho GTPase-activating protein 1 [K07526]
SRGAP3 (103902635): SLIT-ROBO Rho GTPase-activating protein 3 [K07526]
RAP1B (103893929): ras-related protein Rap-1b [K07836]
103902399: ADP-ribosylation factor 6 [K07941]
ARF6 (103907641): LOW QUALITY PROTEIN: ADP-ribosylation factor 6 [K07941]
SH2D1B (103901918): SH2 domain-containing protein 1B [K07989]
SH2D1A (103895637): SH2 domain-containing protein 1A [K07990]
EZR (103900712): ezrin isoform X1 [K08007]
RAPGEF2 (103902303): Rap guanine nucleotide exchange factor 2 [K08018]
RAPGEF6 (103904444): Rap guanine nucleotide exchange factor 6 [K08020]
PTPRZ1 (103905213): receptor-type tyrosine-protein phosphatase zeta [K08114; EC 3.1.3.48]
TRIO (103906119): LOW QUALITY PROTEIN: triple functional domain protein [K08810; EC 2.7.11.1]
ANK2 (103901708): ankyrin-2 [K09255]
ANK3 (103908177): ankyrin-3 [K09259]
MYH11 (103900855): myosin-11 [K10352]
MYH10 (103901843): myosin-10 [K10352]
MYH9 (103907713): myosin-9 [K10352]
DYNLL2 (103898053): dynein light chain LC8-type [K10418]
DYNLL1 (103905776): dynein light chain LC8-type [K10418]
MAP2 (103900397): microtubule-associated protein 2 [K10430]
MYL9 (103902233): myosin regulatory light polypeptide 9 [K12755]
103902987: myosin regulatory light chain 2, smooth muscle minor isoform [K12757]
103902988: myosin regulatory light chain 2, smooth muscle minor isoform [K12757]
103902989: myosin regulatory light chain 2, smooth muscle minor isoform [K12757]
CD2AP (103906948): CD2-associated protein [K13738]
DOK1 (103902149): docking protein 1 [K14752]
RIMS1 (103896019): regulating synaptic membrane exocytosis protein 1 isoform X1 [K15291]
ERC1 (103898643): ELKS/Rab6-interacting/CAST family member 1 isoform X1 [K16072]
LRFN5 (103907650): leucine-rich repeat and fibronectin type-III domain-containing protein 5 [K16358]
103897064: netrin-G3 ligand [K16360]
CRTAM (103900584): cytotoxic and regulatory T-cell molecule [K16361]
GLDN (103896612): gliomedin [K16364]
IQGAP1 (103899818): ras GTPase-activating-like protein IQGAP1 [K16848]
ACTR2 (103908584): actin-related protein 2 isoform X1 [K17260]
MBP (103896763): myelin basic protein isoform X1 [K17269]
PRKCQ (103908098): novel protein kinase C theta type [K18052; EC 2.7.11.13]
NPHS2 (103896099): podocin [K18268]
ACTR3B (103905990): actin-related protein 3B [K18584]
ACTR3 (103908601): actin-related protein 3 [K18584]
PMP22 (103903784): peripheral myelin protein 22 [K19289]
PRKCB (103905056): protein kinase C beta type [K19662; EC 2.7.11.13]
NCK2 (103896280): NCK adaptor protein 2 [K19862]
MTSS1 (103897246): metastasis suppressor protein 1 isoform X1 [K20128]
MTSS2 (103908467): LOW QUALITY PROTEIN: MTSS1-like protein [K20128]
DOK2 (103904691): docking protein 2 [K20234]
GRIP1 (103900440): glutamate receptor-interacting protein 1 [K20251]
GRIP2 (103903352): glutamate receptor-interacting protein 2 [K20251]
CASKIN2 (103899214): caskin-2 [K21952]
CASKIN1 (103905045): caskin-1 [K21952]
WASL (103905205): neural Wiskott-Aldrich syndrome protein [K23612]
EPB41L2 (103900760): band 4.1-like protein 1/2/3 [K23961]
EPB41L1 (103902252): band 4.1-like protein 1/2/3 [K23961]
EPB41L3 (103902982): band 4.1-like protein 1/2/3 [K23961]
MPP3 (103902044): MAGUK p55 subfamily member 3 [K24049]
103893313: myelin P2 protein [K24977]
SLITRK1 (103898240): SLIT and NTRK-like protein 1 [K25832]
SLITRK2 (103895671): SLIT and NTRK-like protein 2 [K25833]
SLITRK3 (103899968): SLIT and NTRK-like protein 3 [K25834]
SLITRK5 (103898252): SLIT and NTRK-like protein 5 [K25836]
SLITRK6 (103898239): SLIT and NTRK-like protein 6 [K25837]
KIRREL3 (103893769): Kirrel/Neph family protein [K25874]
103902424: Kirrel/Neph family protein [K25874]
PPFIA4 (103901054): liprin-alpha-4 [K26226]
PPFIA2 (103903673): liprin-alpha-2 [K26226]
PPFIA1 (103904953): liprin-alpha-1 [K26226]
PALS2 (103901196): MAGUK p55 subfamily member 6 [K28619]

The pathway described above: IgSF CAM signaling - Aptenodytes forsteri (emperor penguin)
KEGG pathway afor04517
